Nitrate reduction (assimilation) in Tsukamurella tyrosinosolvens

Class: Nitrogen metabolism. Proteins placed by automatic annotation (unreviewed entries).

Member: assimilatory sulfite reductase (ferredoxin) (EC 1.8.7.1). Genes: SAMN04489793_1797 (A0A1H4QMV9)
  hydrogen sulfide + 6 oxidized [2Fe-2S]-[ferredoxin] + 3 H2O = sulfite + 6 reduced [2Fe-2S]-[ferredoxin] + 7 H(+) [RHEA:23132]
